Pathway: Valine, leucine and isoleucine degradation - Enterobacteriaceae bacterium S05
KEGG pathway ebu00280
Organism: Enterobacteriaceae bacterium S05 (Prokaryotes > Bacteria > Enterobacteria > unclassified Enterobacteriaceae)
Genes are placed on KEGG's reference pathway by orthology. The organism may not use every step.
Class: Metabolism > Amino acid metabolism

## Reactions
  L-Leucine <=> 4-Methyl-2-oxopentanoate. L-Leucine + 2-Oxoglutarate <=> 4-Methyl-2-oxopentanoate + L-Glutamate (R01090, EC 2.6.1.42). Catalysed by branched-chain amino acid aminotransferase: CUC76_14760.
  Enzyme N6-(dihydrolipoyl)lysine => Enzyme N6-(lipoyl)lysine. Enzyme N6-(dihydrolipoyl)lysine + NAD+ <=> Enzyme N6-(lipoyl)lysine + NADH + H+ (R07618, EC 1.8.1.4). Catalysed by dihydrolipoyl dehydrogenase: lpdA (CUC76_10275), lpdA (CUC76_11035).
  2-Methylbut-2-enoyl-CoA => (2S,3S)-3-Hydroxy-2-methylbutanoyl-CoA. (2S,3S)-3-Hydroxy-2-methylbutanoyl-CoA <=> 2-Methylbut-2-enoyl-CoA + H2O (R04204, EC 4.2.1.17). Catalysed by enoyl-CoA hydratase: CUC76_03680; 3-hydroxyacyl-CoA dehydrogenase / enoyl-CoA hydratase / 3-hydroxybutyryl-CoA epimerase: CUC76_22750; 3-hydroxyacyl-CoA dehydrogenase / enoyl-CoA hydratase / 3-hydroxybutyryl-CoA epimerase / enoyl-CoA isomerase: fadB (CUC76_14410).
  (2S,3S)-3-Hydroxy-2-methylbutanoyl-CoA <=> 2-Methylacetoacetyl-CoA. (2S,3S)-3-Hydroxy-2-methylbutanoyl-CoA + NAD+ <=> 2-Methylacetoacetyl-CoA + NADH + H+ (R04203, EC 1.1.1.35). Catalysed by 3-hydroxyacyl-CoA dehydrogenase / enoyl-CoA hydratase / 3-hydroxybutyryl-CoA epimerase: CUC76_22750; 3-hydroxyacyl-CoA dehydrogenase / enoyl-CoA hydratase / 3-hydroxybutyryl-CoA epimerase / enoyl-CoA isomerase: fadB.
  2-Methylacetoacetyl-CoA => Propanoyl-CoA + Acetyl-CoA. Propanoyl-CoA + Acetyl-CoA <=> CoA + 2-Methylacetoacetyl-CoA (R00927, EC 2.3.1.16). Catalysed by acetyl-CoA acyltransferase: fadA (CUC76_14415), fadI (CUC76_22745).
  Acetyl-CoA <=> Acetoacetyl-CoA. 2 Acetyl-CoA <=> CoA + Acetoacetyl-CoA (R00238, EC 2.3.1.16, 2.3.1.9). Catalysed by acetyl-CoA C-acetyltransferase: CUC76_00745, CUC76_03570, CUC76_19955; acetyl-CoA acyltransferase: fadA, fadI.
  2-Methylprop-2-enoyl-CoA => (S)-3-Hydroxyisobutyryl-CoA. 2-Methylprop-2-enoyl-CoA + H2O <=> (S)-3-Hydroxyisobutyryl-CoA (R04224, EC 4.2.1.17). Catalysed by enoyl-CoA hydratase: CUC76_03680; 3-hydroxyacyl-CoA dehydrogenase / enoyl-CoA hydratase / 3-hydroxybutyryl-CoA epimerase: CUC76_22750; 3-hydroxyacyl-CoA dehydrogenase / enoyl-CoA hydratase / 3-hydroxybutyryl-CoA epimerase / enoyl-CoA isomerase: fadB.
  (S)-3-Hydroxyisobutyrate <=> (S)-Methylmalonate semialdehyde. (S)-3-Hydroxyisobutyrate + NAD+ <=> (S)-Methylmalonate semialdehyde + NADH + H+ (R05066, EC 1.1.1.31). Catalysed by 3-hydroxyisobutyrate dehydrogenase: CUC76_02535.
  3-Methylcrotonyl-CoA <=> 3-Hydroxyisovaleryl-CoA. 3-Hydroxyisovaleryl-CoA <=> 3-Methylcrotonyl-CoA + H2O (R04137, EC 4.2.1.17). Catalysed by enoyl-CoA hydratase: CUC76_03680; 3-hydroxyacyl-CoA dehydrogenase / enoyl-CoA hydratase / 3-hydroxybutyryl-CoA epimerase: CUC76_22750; 3-hydroxyacyl-CoA dehydrogenase / enoyl-CoA hydratase / 3-hydroxybutyryl-CoA epimerase / enoyl-CoA isomerase: fadB.
  Acetoacetate <=> Acetoacetyl-CoA. Succinyl-CoA + Acetoacetate <=> Succinate + Acetoacetyl-CoA (R00410, EC 2.8.3.5). Catalysed by 3-oxoacid CoA-transferase subunit A: CUC76_00755; 3-oxoacid CoA-transferase subunit B: CUC76_00750.
  L-Valine <=> 3-Methyl-2-oxobutanoic acid. L-Valine + 2-Oxoglutarate <=> 3-Methyl-2-oxobutanoic acid + L-Glutamate (R01214, EC 2.6.1.42). Catalysed by branched-chain amino acid aminotransferase: CUC76_14760.
  2-Methyl-3-oxopropanoate => Propanoyl-CoA. 2-Methyl-3-oxopropanoate + CoA + NAD+ <=> Propanoyl-CoA + CO2 + NADH + H+ (R00922, EC 1.2.1.27). Catalysed by malonate-semialdehyde dehydrogenase (acetylating) / methylmalonate-semialdehyde dehydrogenase: mmsA (CUC76_12700).
  L-Isoleucine <=> (S)-3-Methyl-2-oxopentanoic acid. L-Isoleucine + 2-Oxoglutarate <=> (S)-3-Methyl-2-oxopentanoic acid + L-Glutamate (R02199, EC 2.6.1.42). Catalysed by branched-chain amino acid aminotransferase: CUC76_14760.
  L-3-Aminoisobutanoate <=> (S)-Methylmalonate semialdehyde. L-3-Aminoisobutanoate + 2-Oxoglutarate <=> (S)-Methylmalonate semialdehyde + L-Glutamate (R04188, EC 2.6.1.22). Catalysed by 4-aminobutyrate aminotransferase / (S)-3-amino-2-methylpropionate transaminase / 5-aminovalerate transaminase: CUC76_10320.
